L-leucine biosynthesis in Phytoactinopolyspora mesophila

Class: Amino-acid biosynthesis. Proteins placed by automatic annotation (unreviewed entries).

Sub-pathway: L-leucine from 3-methyl-2-oxobutanoate
Step 1 of 4: 2-isopropylmalate synthase (EC 2.3.3.13). Genes: leuA (F7O44_06665, A0A7K3M0H1)
  3-methyl-2-oxobutanoate + acetyl-CoA + H2O = (2S)-2-isopropylmalate + CoA + H(+) [RHEA:21524]
Step 2 of 4: 3-isopropylmalate dehydratase (EC 4.2.1.33). Genes: leuD (F7O44_20280, A0A7K3M7X0), leuC (F7O44_20285, A0A7K3M829)
  (2R,3S)-3-isopropylmalate = (2S)-2-isopropylmalate [RHEA:32287]
Step 3 of 4: 3-isopropylmalate dehydrogenase (EC 1.1.1.85). Genes: leuB (F7O44_27635, A0A7K3MCY2)
  (2R,3S)-3-isopropylmalate + NAD(+) = 4-methyl-2-oxopentanoate + CO2 + NADH [RHEA:32271]
Step 4 of 4: branched-chain-amino-acid transaminase (EC 2.6.1.42). Genes: F7O44_27630 (A0A7K3MC07)
  L-leucine + 2-oxoglutarate = 4-methyl-2-oxopentanoate + L-glutamate [RHEA:18321]
  L-isoleucine + 2-oxoglutarate = (S)-3-methyl-2-oxopentanoate + L-glutamate [RHEA:24801]
  L-valine + 2-oxoglutarate = 3-methyl-2-oxobutanoate + L-glutamate [RHEA:24813]
